Path2Models BMID000000141332: Vitamin B6 metabolism
Organism: Sulfurihydrogenibium sp. (strain YO3AOP1)
13 reactions and 10 genes.
The model assigns no subsystems; reactions are grouped by the KEGG pathway of their KEGG reaction, so a group may be only a fragment of its pathway. Arrows are two-way because the pipeline did not curate directions.

1. pyridoxine 5'-phosphate synthase, EC 2.6.99.2
   H(+) + 2 H2O + pyridoxine 5'-phosphate(2-) + phosphate <-> 3-ammonio-2-oxopropyl phosphate(1-) + 1-deoxy-D-xylulose 5-phosphate(2-)  (intracellular)
   Genes: SYO3AOP1_1675 or MetaCyc_GI6I_1726_MONOMER

2. R07406, EC 1.1.1.262
   2 H(+) + (2S)-2-amino-3-oxo-4-(phosphonatooxy)butanoate <-> 3-ammonio-2-oxopropyl phosphate(1-) + CO(2)  (intracellular)

3. Pyridoxine 5-phosphate:oxygen oxidoreductase, EC 1.4.3.5
   dioxygen + pyridoxine 5'-phosphate(2-) <-> pyridoxal 5'-phosphate + hydrogen peroxide  (intracellular)

4. ATP:pyridoxal 5'-phosphotransferase, EC 2.7.1.35
   H(+) + pyridoxal 5'-phosphate + ADP <-> ATP + pyridoxal  (intracellular)

5. Pyridoxal:NAD+ 4-oxidoreductase, EC 1.1.1.107
   H(+) + NADH(2-) + 4-pyridoxolactone <-> pyridoxal + NAD(+)  (intracellular)
   Genes: MetaCyc_GI6I_1722_MONOMER

6. NAD-dependent threonine 4-phosphate dehydrogenase, EC 1.1.1.262
   2 H(+) + NADH(2-) + (2S)-2-amino-3-oxo-4-(phosphonatooxy)butanoate <-> 4-(phosphonooxy)-L-threonine + NAD(+)  (intracellular)
   Genes: SYO3AOP1_0946 or MetaCyc_GI6I_989_MONOMER

7. 4-phospho-D-erythronate:NAD+ 2-oxidoreductase, EC 1.1.1.290
   H(+) + NADH(2-) + (R)-3-hydroxy-2-oxo-4-(phosphonatoooxy)butanoate <-> 4-O-phosphonato-D-erythronate(3-) + NAD(+)  (intracellular)
   Genes: MetaCyc_GI6I_268_MONOMER

8. D-erythrose 4-phosphate:NAD+ oxidoreductase, EC 1.2.1.72
   H2O + D-erythrose 4-phosphate(2-) + NAD(+) <-> 2 H(+) + NADH(2-) + 4-O-phosphonato-D-erythronate(3-)  (intracellular)
   Genes: MetaCyc_GI6I_209_MONOMER

9. O-Phospho-4-hydroxy-L-threonine phospho-lyase (adding water), EC 4.2.3.1
   H2O + 4-(phosphonooxy)-L-threonine <-> 4-hydroxy-L-threonine + phosphate  (intracellular)
   Genes: SYO3AOP1_0378 or SYO3AOP1_0806

10. O-Phospho-4-hydroxy-L-threonine:2-oxoglutarate aminotransferase, EC 2.6.1.52
   2-oxoglutarate + 4-(phosphonooxy)-L-threonine <-> (R)-3-hydroxy-2-oxo-4-(phosphonatoooxy)butanoate + L-glutamate  (intracellular)

11. Pyridoxamine-5'-phosphate:oxygen oxidoreductase (deaminating), EC 1.4.3.5
   H2O + pyridoxamine 5'-phosphate(1-) + dioxygen <-> NH4(+) + pyridoxal 5'-phosphate + hydrogen peroxide  (intracellular)
   Genes: MetaCyc_GI6I_339_MONOMER

12. ATP:pyridoxal 5'-phosphotransferase, EC 2.7.1.35
   H(+) + pyridoxamine 5'-phosphate(1-) + ADP <-> ATP + pyridoxaminium(1+)  (intracellular)

13. ATP:pyridoxine 5'-phosphotransferase, EC 2.7.1.-, 2.7.1.35
   H(+) + pyridoxine 5'-phosphate(2-) + ADP <-> ATP + pyridoxine  (intracellular)

Genes: SYO3AOP1_0378, SYO3AOP1_0806, SYO3AOP1_0946, MetaCyc_GI6I_989_MONOMER, SYO3AOP1_1675, MetaCyc_GI6I_1726_MONOMER, MetaCyc_GI6I_1722_MONOMER, MetaCyc_GI6I_339_MONOMER, MetaCyc_GI6I_268_MONOMER, MetaCyc_GI6I_209_MONOMER